Organism: Marinicauda salina. Proteins placed by automatic annotation (unreviewed entries).

Member: anhydro-N-acetylmuramic acid kinase (EC 2.7.1.170). Genes: anmK (DDZ18_06325, A0A2U2BTH8)
  1,6-anhydro-N-acetyl-beta-muramate + ATP + H2O = N-acetyl-D-muramate 6-phosphate + ADP + H(+) [RHEA:24952]

Pathway: 1,6-anhydro-N-acetylmuramate degradation (amino-sugar metabolism) in Marinicauda salina.
